MapMan bin: 25 > 5 > 5 > 1
Species: Solanum tuberosum
Database: MapMan bin assignment (Mercator4 v7, UniTato)
Identifier: 25.5.5.1
Parent bin: 25 > 5 > 5

Genes assigned to this bin (1):
- Soltu.DM.10G019160
